Alanine and aspartate metabolism in Selenomonas sputigena ATCC 35185
Subsystem of AGORA2 Selenomonas sputigena ATCC 35185, a genome-scale metabolic model of Selenomonas sputigena ATCC 35185, version 2.01. It holds 7 reactions and 8 genes.

1. Alanine Racemase, EC 5.1.1.1
   L-alanine ⇌ D-alanine  (cytosol)
   Genes: SELSPUOL_RS08800

2. D-alanine--D-alanine ligase (EC 6.3.2.4)
   2 D-alanine + ATP → ADP + D-Alanyl-D-alanine + H+ + phosphate  (cytosol)

3. L-Asparagine Amidohydrolase / Cyanoamino Acid Metabolism / Nitrogen Metabolism Ec:3.5.1.1 Ec:3.5.1.38
   L-asparagine + H2O → L-aspartate + Ammonium  (cytosol)
   Genes: SELSPUOL_RS11510

4. Argininosuccinate Synthase, EC 6.3.4.5
   L-aspartate + ATP + L-citrulline → AMP + N(omega)-(L-Arginino)succinate + H+ + Diphosphate  (cytosol)
   Genes: SELSPUOL_RS00740

5. Argininosuccinate Lyase, EC 4.3.2.1
   N(omega)-(L-Arginino)succinate ⇌ L-arginine + Fumarate  (cytosol)
   Genes: SELSPUOL_RS00735

6. L-aspartase, EC 4.3.1.1
   L-aspartate → Fumarate + Ammonium  (cytosol)
   Genes: SELSPUOL_RS06960

7. Aspartate Transaminase, EC 2.6.1.1
   2-Oxoglutarate + L-aspartate ⇌ L-glutamate + Oxaloacetate  (cytosol)
   Genes: SELSPUOL_RS04065 or SELSPUOL_RS02555 or SELSPUOL_RS04640

Genes: SELSPUOL_RS08800, SELSPUOL_RS00735, SELSPUOL_RS00740, SELSPUOL_RS06960, SELSPUOL_RS04065, SELSPUOL_RS02555, SELSPUOL_RS04640, SELSPUOL_RS11510